Pathway: Fatty acid degradation - Leifsonia sp. PS1209
KEGG pathway leif00071
Organism: Leifsonia sp. PS1209 (Prokaryotes > Bacteria > Actinomycetota > Leifsonia)
Genes are placed on KEGG's reference pathway by orthology. The organism may not use every step.
Only part of this genome's gene assignments is listed here.
Class: Metabolism > Lipid metabolism

[Reactions]
* Palmitoyl-CoA => trans-Hexadec-2-enoyl-CoA. Palmitoyl-CoA + FAD <=> trans-Hexadec-2-enoyl-CoA + FADH2 (R01279, EC 1.3.3.6). Catalysed by acyl-CoA oxidase: HF024_16605.
* Tetradecanoyl-CoA => trans-Tetradec-2-enoyl-CoA. Tetradecanoyl-CoA + FAD <=> trans-Tetradec-2-enoyl-CoA + FADH2 (R03990, EC 1.3.3.6). Catalysed by acyl-CoA oxidase: HF024_16605.
* Lauroyl-CoA => 2-trans-Dodecenoyl-CoA. Lauroyl-CoA + FAD <=> 2-trans-Dodecenoyl-CoA + FADH2 (R03857, EC 1.3.3.6). Catalysed by acyl-CoA oxidase: HF024_16605.
* Decanoyl-CoA => trans-Dec-2-enoyl-CoA. Decanoyl-CoA + FAD <=> trans-Dec-2-enoyl-CoA + FADH2 (R04754, EC 1.3.3.6). Catalysed by acyl-CoA oxidase: HF024_16605.
* Octanoyl-CoA => trans-Oct-2-enoyl-CoA. Octanoyl-CoA + FAD <=> trans-Oct-2-enoyl-CoA + FADH2 (R03777, EC 1.3.3.6). Catalysed by acyl-CoA oxidase: HF024_16605.
* Hexanoyl-CoA => trans-Hex-2-enoyl-CoA. Hexanoyl-CoA + FAD <=> trans-Hex-2-enoyl-CoA + FADH2 (R04751, EC 1.3.3.6). Catalysed by acyl-CoA oxidase: HF024_16605.
* 3-Oxohexanoyl-CoA <=> Butanoyl-CoA + Acetyl-CoA. Acetyl-CoA + Butanoyl-CoA <=> CoA + 3-Oxohexanoyl-CoA (R01177, EC 2.3.1.9). Catalysed by acetyl-CoA C-acetyltransferase: HF024_01115, HF024_15300, HF024_16245.
* Butanoyl-CoA => Crotonoyl-CoA. Butanoyl-CoA + FAD <=> FADH2 + Crotonoyl-CoA (R01175, EC 1.3.3.6). Catalysed by acyl-CoA oxidase: HF024_16605.
* Acetoacetyl-CoA <=> Acetyl-CoA. 2 Acetyl-CoA <=> CoA + Acetoacetyl-CoA (R00238, EC 2.3.1.9). Catalysed by acetyl-CoA C-acetyltransferase: HF024_01115, HF024_15300, HF024_16245.
* Glutaryl-CoA => Crotonoyl-CoA. Glutaryl-CoA + FAD <=> FADH2 + Crotonoyl-CoA + CO2 (R02487, EC 1.3.8.6). Catalysed by glutaryl-CoA dehydrogenase: HF024_05210, HF024_15555.
* Primary alcohol <=> Aldehyde. Primary alcohol + NAD+ <=> Aldehyde + NADH + H+ (R00623, EC 1.1.1.1). Catalysed by alcohol dehydrogenase: HF024_06115, HF024_06350; alcohol dehydrogenase, propanol-preferring: HF024_07310, HF024_13885, HF024_13935.
* Aldehyde <=> Fatty acid. Aldehyde + NAD+ + H2O <=> Fatty acid + NADH + H+ (R00631, EC 1.2.1.3). Catalysed by aldehyde dehydrogenase (NAD+): HF024_07240.
* Oxidized rubredoxin => Reduced rubredoxin. 2 Reduced rubredoxin + NAD+ + H+ <=> 2 Oxidized rubredoxin + NADH (R02000, EC 1.18.1.3). Catalysed by 3-phenylpropionate/trans-cinnamate dioxygenase ferredoxin reductase component: HF024_13605.
